Organism: Hordeum vulgare
Source: MapMan bin assignment (PLAZA 5.0)

Genes assigned to this bin (27):
Horvu_MOREX_1H01G058000, Horvu_MOREX_1H01G421300, Horvu_MOREX_1H01G426600, Horvu_MOREX_2H01G119100, Horvu_MOREX_2H01G132900, Horvu_MOREX_2H01G315600, Horvu_MOREX_2H01G388100, Horvu_MOREX_2H01G427400, Horvu_MOREX_2H01G427800, Horvu_MOREX_2H01G606000, Horvu_MOREX_2H01G612000, Horvu_MOREX_3H01G604000, Horvu_MOREX_3H01G608000, Horvu_MOREX_3H01G615200, Horvu_MOREX_3H01G639000, Horvu_MOREX_4H01G264800, Horvu_MOREX_4H01G464000, Horvu_MOREX_5H01G337500, Horvu_MOREX_5H01G387500, Horvu_MOREX_5H01G536200, Horvu_MOREX_6H01G072700, Horvu_MOREX_6H01G450700, Horvu_MOREX_6H01G453800, Horvu_MOREX_7H01G249600, Horvu_MOREX_7H01G305500,
Horvu_MOREX_7H01G549700, Horvu_MOREX_7H01G638900

MapMan bin: Solute transport > carrier-mediated transport > APC superfamily > potassium cation transporter (HAK/KUP/KT)
Identifier: 24.2.3.11
Parent bin: Solute transport > carrier-mediated transport > APC superfamily
